Organism: Nymphaea colorata

Inferred computationally, by protein orthology, from the curated rice pathway; names of forms and residue numbers follow that pathway's proteins.

Steps, following the curated links (steps without a link are placed after those that make their inputs):

Step 1. Conversion of N-acetylglutamyl phosphate to N-acetyl-L-glutamate-5-semialdehyde
Inputs: N-acetylglutamyl-phosphate + NADPH
Outputs: N-acetyl-L-glutamate 5-semialdehyde + NADP+ + Pi
Takes place in: plastid stroma
Catalyst: NC4G0030660, N-acetyl-gamma-glutamyl-phosphate reductase (NADP+) activity (EC 1.2.1.38)
Where:
  N-acetylglutamyl-phosphate = N-acetyl-L-gamma-glutamyl phosphate
  N-acetyl-L-glutamate 5-semialdehyde = 2-acetamido-5-oxopentanoic acid
Followed by: step 2

Step 2. Conversion of L-Glu to N-acetyl-L-ornithine
Inputs: L-Glu + N-acetyl-L-glutamate 5-semialdehyde
Outputs: N-acetyl-L-ornithine + 2OG
Takes place in: plastid stroma
Catalyst: NC14G0175260, aspartate-semialdehyde dehydrogenase (NADP+) activity (EC 1.2.1.11)
Where:
  L-Glu = L-glutamate(1-)
  N-acetyl-L-ornithine = N(2)-acetyl-L-ornithine
  2OG = 2-oxoglutarate(2-)
Followed by: step 3
Leads on, in another pathway, to: Synthesis of L-Ornithine catalyzed by acetyltransferase

Step 3. Synthesis of L-Ornithine catalyzed by deacetylase
Inputs: N-acetyl-L-ornithine + H2O
Outputs: L-Orn + CH3COO-
Takes place in: plastid stroma
Catalyst: NC12G0186440, acetylornithine deacetylase activity (EC 3.5.1.16)
Where:
  L-Orn = L-ornithinium(1+)
  CH3COO- = acetic acid

Step 4. L-Glu converts to NAcGlu
Inputs: L-Glu + Ac-CoA
Outputs: NAcGlu + CoA-SH
Takes place in: plastid stroma
Catalyst: NC3G0225570, L-glutamate N-acetyltransferase activity, acting on acetyl-CoA as donor (EC 2.3.1.1)
Where:
  Ac-CoA = acetyl-CoA(4-)
  NAcGlu = N-acetyl-L-glutamic acid
  CoA-SH = coenzyme A(4-)

Genes (4): NC12G0186440, NC14G0175260, NC3G0225570, NC4G0030660

Pathway: Ornithine biosynthesis
Plant Reactome R-NCO-1119539; GO: L-ornithine biosynthetic process (GO:0006592)

Parent pathway: Amino acid biosynthesis